# Thhalv10021408m.g targets

Organism: Eutrema salsugineum
Source: PlantRegMap
Method: promoter scan with the factor's binding motif, no further support

Genes with the motif in their promoter (347):
Thhalv10027675m.g Thhalv10019426m.g Thhalv10029181m.g Thhalv10009235m.g Thhalv10018500m.g Thhalv10014343m.g Thhalv10016376m.g Thhalv10027408m.g Thhalv10002233m.g Thhalv10026767m.g Thhalv10011517m.g Thhalv10020111m.g Thhalv10008362m.g Thhalv10028038m.g Thhalv10001717m.g Thhalv10000748m.g Thhalv10010925m.g Thhalv10007265m.g Thhalv10016229m.g Thhalv10012279m.g Thhalv10002568m.g Thhalv10015410m.g Thhalv10020447m.g Thhalv10001374m.g Thhalv10028628m.g
Thhalv10024643m.g Thhalv10021541m.g Thhalv10011227m.g Thhalv10015086m.g Thhalv10009534m.g Thhalv10023881m.g Thhalv10000204m.g Thhalv10022915m.g Thhalv10016398m.g Thhalv10001635m.g Thhalv10014379m.g Thhalv10022109m.g Thhalv10027413m.g Thhalv10000847m.g Thhalv10029292m.g Thhalv10022898m.g Thhalv10015308m.g Thhalv10022172m.g Thhalv10000581m.g Thhalv10011740m.g Thhalv10022958m.g Thhalv10012352m.g Thhalv10020487m.g Thhalv10021143m.g Thhalv10000531m.g
Thhalv10013397m.g Thhalv10003781m.g Thhalv10006033m.g Thhalv10003746m.g Thhalv10028218m.g Thhalv10017454m.g Thhalv10029229m.g Thhalv10029482m.g Thhalv10015461m.g Thhalv10009425m.g Thhalv10006275m.g Thhalv10012218m.g Thhalv10004243m.g Thhalv10027557m.g Thhalv10018657m.g Thhalv10004223m.g Thhalv10000706m.g Thhalv10019670m.g Thhalv10000443m.g Thhalv10012899m.g Thhalv10009898m.g Thhalv10007107m.g Thhalv10027696m.g Thhalv10022173m.g Thhalv10005706m.g
Thhalv10005510m.g Thhalv10008707m.g Thhalv10009456m.g Thhalv10009838m.g Thhalv10012483m.g Thhalv10021791m.g Thhalv10001690m.g Thhalv10014978m.g Thhalv10025358m.g Thhalv10011058m.g Thhalv10001245m.g Thhalv10012387m.g Thhalv10013898m.g Thhalv10002338m.g Thhalv10029122m.g Thhalv10009381m.g Thhalv10027047m.g Thhalv10012356m.g Thhalv10010446m.g Thhalv10011059m.g Thhalv10002245m.g Thhalv10025789m.g Thhalv10012161m.g Thhalv10026854m.g Thhalv10005659m.g
Thhalv10024280m.g Thhalv10007936m.g Thhalv10019559m.g Thhalv10004200m.g Thhalv10007502m.g Thhalv10022479m.g Thhalv10007138m.g Thhalv10012272m.g Thhalv10016595m.g Thhalv10018157m.g Thhalv10022889m.g Thhalv10010672m.g Thhalv10014051m.g Thhalv10028087m.g Thhalv10010069m.g Thhalv10013372m.g Thhalv10015751m.g Thhalv10006449m.g Thhalv10019313m.g Thhalv10027068m.g Thhalv10018071m.g Thhalv10023749m.g Thhalv10026671m.g Thhalv10024438m.g Thhalv10017523m.g
Thhalv10029123m.g Thhalv10012031m.g Thhalv10019867m.g Thhalv10021203m.g Thhalv10026858m.g Thhalv10003491m.g Thhalv10012359m.g Thhalv10005666m.g Thhalv10022070m.g Thhalv10013688m.g Thhalv10028203m.g Thhalv10010008m.g Thhalv10001823m.g Thhalv10009541m.g Thhalv10005962m.g Thhalv10000433m.g Thhalv10023255m.g Thhalv10029484m.g Thhalv10012287m.g Thhalv10006346m.g Thhalv10002124m.g Thhalv10011452m.g Thhalv10024012m.g Thhalv10012282m.g Thhalv10010972m.g
Thhalv10015433m.g Thhalv10004239m.g Thhalv10026480m.g Thhalv10029280m.g Thhalv10009273m.g Thhalv10012955m.g Thhalv10003372m.g Thhalv10009316m.g Thhalv10026981m.g Thhalv10007482m.g Thhalv10019668m.g Thhalv10017577m.g Thhalv10024078m.g Thhalv10005894m.g Thhalv10024058m.g Thhalv10005339m.g Thhalv10009633m.g Thhalv10009829m.g Thhalv10019255m.g Thhalv10023215m.g Thhalv10004394m.g Thhalv10026455m.g Thhalv10027598m.g Thhalv10023049m.g Thhalv10009363m.g
Thhalv10006751m.g Thhalv10013345m.g Thhalv10009589m.g Thhalv10022380m.g Thhalv10013091m.g Thhalv10014592m.g Thhalv10009350m.g Thhalv10018346m.g Thhalv10015409m.g Thhalv10028421m.g Thhalv10024183m.g Thhalv10015186m.g Thhalv10013008m.g Thhalv10008158m.g Thhalv10012047m.g Thhalv10023198m.g Thhalv10027915m.g Thhalv10000547m.g Thhalv10027445m.g Thhalv10027486m.g Thhalv10015513m.g Thhalv10012296m.g Thhalv10022029m.g Thhalv10010110m.g Thhalv10015861m.g
Thhalv10023782m.g Thhalv10005575m.g Thhalv10018872m.g Thhalv10029417m.g Thhalv10029284m.g Thhalv10012591m.g Thhalv10016037m.g Thhalv10015738m.g Thhalv10018922m.g Thhalv10014291m.g Thhalv10014205m.g Thhalv10000589m.g Thhalv10019128m.g Thhalv10021769m.g Thhalv10002391m.g Thhalv10021861m.g Thhalv10002046m.g Thhalv10009320m.g Thhalv10022237m.g Thhalv10017618m.g Thhalv10000567m.g Thhalv10017689m.g Thhalv10001200m.g Thhalv10023093m.g Thhalv10015256m.g
Thhalv10026628m.g Thhalv10006926m.g Thhalv10017856m.g Thhalv10006077m.g Thhalv10000570m.g Thhalv10010761m.g Thhalv10007368m.g Thhalv10003936m.g Thhalv10023972m.g Thhalv10004227m.g Thhalv10027509m.g Thhalv10015702m.g Thhalv10002275m.g Thhalv10026236m.g Thhalv10009929m.g Thhalv10023162m.g Thhalv10026855m.g Thhalv10010473m.g Thhalv10024508m.g Thhalv10010861m.g Thhalv10001764m.g Thhalv10028331m.g Thhalv10003471m.g Thhalv10007918m.g Thhalv10019640m.g
Thhalv10009304m.g Thhalv10023044m.g Thhalv10007103m.g Thhalv10000607m.g Thhalv10006097m.g Thhalv10009382m.g Thhalv10010968m.g Thhalv10027592m.g Thhalv10027523m.g Thhalv10019783m.g Thhalv10019133m.g Thhalv10007398m.g Thhalv10018047m.g Thhalv10003145m.g Thhalv10000743m.g Thhalv10001266m.g Thhalv10011969m.g Thhalv10020500m.g Thhalv10010934m.g Thhalv10025897m.g Thhalv10021928m.g Thhalv10009704m.g Thhalv10016224m.g Thhalv10004417m.g Thhalv10008880m.g
Thhalv10023193m.g Thhalv10015941m.g Thhalv10003487m.g Thhalv10016032m.g Thhalv10000517m.g Thhalv10023876m.g Thhalv10010820m.g Thhalv10016300m.g Thhalv10011123m.g Thhalv10018742m.g Thhalv10020693m.g Thhalv10002019m.g Thhalv10005354m.g Thhalv10024994m.g Thhalv10021760m.g Thhalv10009540m.g Thhalv10002806m.g Thhalv10008929m.g Thhalv10004585m.g Thhalv10016031m.g Thhalv10005859m.g Thhalv10019459m.g Thhalv10024536m.g Thhalv10009927m.g Thhalv10015289m.g
Thhalv10018579m.g Thhalv10025156m.g Thhalv10002036m.g Thhalv10015618m.g Thhalv10000995m.g Thhalv10002203m.g Thhalv10002144m.g Thhalv10022572m.g Thhalv10001139m.g Thhalv10025267m.g Thhalv10000507m.g Thhalv10015444m.g Thhalv10022749m.g Thhalv10016840m.g Thhalv10016525m.g Thhalv10002791m.g Thhalv10001214m.g Thhalv10019677m.g Thhalv10024482m.g Thhalv10022984m.g Thhalv10009877m.g Thhalv10009707m.g Thhalv10009039m.g Thhalv10015868m.g Thhalv10001734m.g
Thhalv10023194m.g Thhalv10001235m.g Thhalv10026964m.g Thhalv10002685m.g Thhalv10003097m.g Thhalv10002002m.g Thhalv10013741m.g Thhalv10024631m.g Thhalv10025362m.g Thhalv10004514m.g Thhalv10001711m.g Thhalv10025679m.g Thhalv10019836m.g Thhalv10021889m.g Thhalv10013029m.g Thhalv10017706m.g Thhalv10006827m.g Thhalv10004274m.g Thhalv10024434m.g Thhalv10000370m.g Thhalv10017764m.g Thhalv10019483m.g
